# Selenocompound metabolism - Neisseria meningitidis M01-240355 (serogroup B)
KEGG pathway nms00450
Organism: Neisseria meningitidis M01-240355 (serogroup B) (Prokaryotes > Bacteria > Betaproteobacteria > Neisseria)
Projected from a reference pathway through KEGG orthologs, so not all of it need apply to this organism.
Class: Metabolism > Metabolism of other amino acids

## Reactions
  Selenate => Adenylyl selenate. ATP + Selenate <=> Diphosphate + Adenylyl selenate (R04929, EC 2.7.7.4). Catalysed by sulfate adenylyltransferase subunit 1: NMBM01240355_1117; sulfate adenylyltransferase subunit 2: NMBM01240355_1118.
  L-Selenocysteine => L-Selenocystathionine. O-Phosphorylhomoserine + L-Selenocysteine <=> L-Selenocystathionine + Orthophosphate (R04944, EC 2.5.1.48). Catalysed by cystathionine gamma-synthase: NMBM01240355_0802.
  Selenohomocysteine => L-Selenomethionine. Selenohomocysteine + 5-Methyltetrahydropteroyltri-L-glutamate <=> L-Selenomethionine + Tetrahydropteroyltri-L-glutamate (R09365, EC 2.1.1.14). Catalysed by 5-methyltetrahydropteroyltriglutamate--homocysteine methyltransferase: metE (NMBM01240355_0943).
  L-Selenomethionine => Selenomethionyl-tRNA(Met). ATP + L-Selenomethionine + tRNA(Met) <=> AMP + Diphosphate + Selenomethionyl-tRNA(Met) (R04773, EC 6.1.1.10). Catalysed by methionyl-tRNA synthetase: NMBM01240355_0033.
  L-Selenocysteine => L-Selenocystathionine. O-Succinyl-L-homoserine + L-Selenocysteine <=> L-Selenocystathionine + Succinate (R04946, EC 2.5.1.48). Catalysed by cystathionine gamma-synthase: NMBM01240355_0802.
  Selenite => Hydrogen selenide. Hydrogen selenide + 3 NADP+ + 3 H2O <=> Selenite + 3 NADPH + 5 H+ (R03596, EC 1.8.1.9). Catalysed by thioredoxin reductase (NADPH): trxB (NMBM01240355_1263).
  Methylselenic acid => Methaneselenol. 2 NADPH + 2 H+ + Methylselenic acid <=> 2 NADP+ + 2 H2O + Methaneselenol (R09372, EC 1.8.1.9). Catalysed by thioredoxin reductase (NADPH): trxB.
